Disease: Islet Cell Adenomatosis
Species: Mus musculus
Database: Rat Genome Database disease ontology annotations
Identifier: DOID:9004540
Synonyms: INSDM; insulinomatosis and diabetes mellitus
Parent terms: is a Islet Cell Adenoma
Evidence codes: ISO sequence orthology

Genes annotated directly (1):
- Mafa (MAF bZIP transcription factor A): ISO from OMIM; ISO from ClinVar PMID:25741868
